Organism: Eudyptes sclateri. Proteins placed by automatic annotation (unreviewed entries).

Member: L-serine-phosphatidylethanolamine phosphatidyltransferase (EC 2.7.8.29). Genes: PTDSS1_1 (FQV14_0012763, A0A8J4JYT2)
  a 1,2-diacyl-sn-glycero-3-phosphoethanolamine + L-serine = a 1,2-diacyl-sn-glycero-3-phospho-L-serine + ethanolamine [RHEA:27606]
  1-octadecanoyl-2-(4Z,7Z,10Z,13Z,16Z,19Z-docosahexaenoyl)-sn-glycero-3-phosphoethanolamine + L-serine = 1-octadecanoyl-2-(4Z,7Z,10Z,13Z,16Z,19Z-docosahexaenoyl)-sn-glycero-3-phosphoserine + ethanolamine [RHEA:41492]
  1-hexadecanoyl-2-(4Z,7Z,10Z,13Z,16Z,19Z-docosahexaenoyl)-sn-glycero-3-phosphoethanolamine + L-serine = 1-hexadecanoyl-2-(4Z,7Z,10Z,13Z,16Z,19Z-docosahexaenoyl)-sn-glycero-3-phosphoserine + ethanolamine [RHEA:41488]
  1-octadecanoyl-2-(5Z,8Z,11Z,14Z)-eicosatetraenoyl-sn-glycero-3-phosphoethanolamine + L-serine = 1-octadecanoyl-2-(5Z,8Z,11Z,14Z)-eicosatetraenoyl-sn-glycero-3-phosphoserine + ethanolamine [RHEA:41500]
  1-(1Z-octadecenyl)-2-(4Z,7Z,10Z,13Z,16Z,19Z-docosahexaenoyl)-sn-glycero-3-phosphoethanolamine + L-serine = 1-(1Z-octadecenyl)-2-(4Z,7Z,10Z,13Z,16Z,19Z-docosahexaenoyl)-sn-glycero-3-phospho-L-serine + ethanolamine [RHEA:41496]
  1-(1Z-octadecenyl)-2-(9Z-octadecenoyl)-sn-glycero-3-phosphoethanolamine + L-serine = 1-(1Z-octadecenyl)-2-(9Z-octadecenoyl)-sn-glycero-3-phospho-L-serine + ethanolamine [RHEA:41600]
  1-octadecanoyl-2-(9Z-octadecenoyl)-sn-glycero-3-phosphoethanolamine + L-serine = 1-octadecanoyl-2-(9Z-octadecenoyl)-sn-glycero-3-phospho-L-serine + ethanolamine [RHEA:40795]
  1-hexadecanoyl-2-(9Z-octadecenoyl)-sn-glycero-3-phosphoethanolamine + L-serine = 1-hexadecanoyl-2-(9Z-octadecenoyl)-sn-glycero-3-phospho-L-serine + ethanolamine [RHEA:41484]
  1-(1Z-octadecenyl)-2-(5Z,8Z,11Z,14Z- eicosatetraenoyl)-sn-glycero-3-phosphoethanolamine + L-serine = 1-(1Z-octadecenyl)-2-(5Z,8Z,11Z,14Z-eicosatetraenoyl)-sn-glycero-3-phospho-L-serine + ethanolamine [RHEA:41604]
Member: L-serine-phosphatidylethanolamine phosphatidyltransferase (EC 2.7.8.29). Genes: PTDSS1_0 (FQV14_0000367, A0A8J4JMR3)
  a 1,2-diacyl-sn-glycero-3-phosphoethanolamine + L-serine = a 1,2-diacyl-sn-glycero-3-phospho-L-serine + ethanolamine [RHEA:27606]
  a 1,2-diacyl-sn-glycero-3-phosphocholine + L-serine = a 1,2-diacyl-sn-glycero-3-phospho-L-serine + choline [RHEA:45088]

Pathway: phosphatidylserine biosynthesis (phospholipid metabolism) in Eudyptes sclateri.
